superpathway of chorismate metabolism in Vibrio splendidus
Subsystem of Vibrio_splendidus_S51_bc46_testmultiplegenomes (TheMEMOLab/SalmonMicrobialGenomeAtlas_SMGA), a genome-scale metabolic model of Vibrio splendidus. It holds 5 reactions and 5 genes.
The model file names no subsystems; reactions are grouped by the subsystem or pathway that their identifiers have in BiGG, VMH, KEGG or MetaCyc, so a group may be only a fragment of its pathway.

reaction | equation | compartment | EC | gene rule | PMID
GTP 7 8 8 9 dihydrolase | H2O + GTP -> H+ + Formate + 2-Amino-4-hydroxy-6-(erythro-1,2,3-trihydroxypropyl)dihydropteridine triphosphate | cytosol | 3.5.4.16 | Vibrio_splendidus_S51_bc46__testmultiplegenomes.RAST.CDS.4791 or Vibrio_splendidus_S51_bc46__testmultiplegenomes.RAST.CDS.1299 | -
1 4 dihydroxy 2 naphthoate octaprenyltransferase | 1,4-Dihydroxy-2-naphthoate + All-trans-Octaprenyl diphosphate -> Diphosphate + CO2 + 2-Demethylmenaquinol 8 | cytosol | 2.5.1.74 | Vibrio_splendidus_S51_bc46__testmultiplegenomes.RAST.CDS.2950 | -
ADOMET DMK METHYLTRANSFER RXNc | S-Adenosyl-L-methionine + 2-Demethylmenaquinol 8 <-> H+ + S-Adenosyl-L-homocysteine + Menaquinol 8 | cytosol | 2.1.1.163 | Vibrio_splendidus_S51_bc46__testmultiplegenomes.RAST.CDS.61 | -
5 demethylubiquinone 8 methyltransferase | S-Adenosyl-L-methionine + 2-Octaprenyl-3-methyl-5-hydroxy-6-methoxy-1,4-benzoquinol <-> H+ + S-Adenosyl-L-homocysteine + Ubiquinol-8 | cytosol | 2.1.1.64 | Vibrio_splendidus_S51_bc46__testmultiplegenomes.RAST.CDS.1963 | -
2 OCTAPRENYL METHOXY BENZOQ METH RXNc | S-Adenosyl-L-methionine + 2-Octaprenyl-6-methoxy-1,4-benzoquinol <-> H+ + S-Adenosyl-L-homocysteine + 2-Octaprenyl-3-methyl-6-methoxy- 1,4-benzoquinol | cytosol | 2.1.1.201 | Vibrio_splendidus_S51_bc46__testmultiplegenomes.RAST.CDS.61 | -

Genes: Vibrio_splendidus_S51_bc46__testmultiplegenomes.RAST.CDS.4791, Vibrio_splendidus_S51_bc46__testmultiplegenomes.RAST.CDS.1299, Vibrio_splendidus_S51_bc46__testmultiplegenomes.RAST.CDS.61, Vibrio_splendidus_S51_bc46__testmultiplegenomes.RAST.CDS.2950, Vibrio_splendidus_S51_bc46__testmultiplegenomes.RAST.CDS.1963